(R)-pantothenate biosynthesis in Aspergillus violaceofuscus CBS 115571

Class: Cofactor biosynthesis. Proteins placed by automatic annotation (unreviewed entries).

Sub-pathway: (R)-pantoate from 3-methyl-2-oxobutanoate
Step 1 of 2: 3-methyl-2-oxobutanoate hydroxymethyltransferase (EC 2.1.2.11). Genes: BO99DRAFT_469921 (A0A2V5IX41)
  (6R)-5,10-methylene-5,6,7,8-tetrahydrofolate + 3-methyl-2-oxobutanoate + H2O = 2-dehydropantoate + (6S)-5,6,7,8-tetrahydrofolate [RHEA:11824]

Sub-pathway: (R)-pantothenate from (R)-pantoate and beta-alanine
Step 1 of 1: pantoate--beta-alanine ligase (AMP-forming) (EC 6.3.2.1). Genes: BO99DRAFT_401965 (A0A2V5HGB1)
  (R)-pantoate + beta-alanine + ATP = (R)-pantothenate + AMP + diphosphate + H(+) [RHEA:10912]
